Sulfoquinovose metabolism - Sphingobium yanoikuyae
KEGG pathway sya00566
Organism: Sphingobium yanoikuyae (Prokaryotes > Bacteria > Alphaproteobacteria > Sphingobium)
Derived from the reference map by orthology, which does not show that the pathway is active here.

Reactions:
- UDP-glucose => UDP-6-sulfoquinovose. UDP-glucose + Sulfite <=> UDP-6-sulfoquinovose + H2O (R05775, EC 3.13.1.1). Catalysed by UDP-sulfoquinovose synthase: A6768_02125.
- 6-Dehydro-D-glucose => D-Glucose. D-Glucose + NADP+ <=> 6-Dehydro-D-glucose + NADPH + H+ (R12997, EC 1.1.1.432). Catalysed by 6-dehydroglucose reductase: A6768_02775.
- (2R)-3-Sulfolactate <=> 3-Sulfopyruvate. (2R)-3-Sulfolactate + NAD+ <=> 3-Sulfopyruvate + NADH + H+ (R07136, EC 1.1.1.37). Catalysed by malate dehydrogenase: mdh (A6768_02450).
